Phenylacetate degradation in Streptomyces scabichelini

Class: Aromatic compound metabolism. Proteins placed by automatic annotation (unreviewed entries).

Member: phenylacetate--CoA ligase (EC 6.2.1.30). Genes: paaF (G5C60_02540, A0A6G4UY38)
  2-phenylacetate + ATP + CoA = phenylacetyl-CoA + AMP + diphosphate [RHEA:20956]
